# Protein translocation > nucleus > nucleocytoplasmic transport > cargo receptor activities > import karyopherin (IMB3)

Organism: Brassica oleracea
Source: MapMan bin assignment (PLAZA 5.0)

Genes assigned to this bin (3):
- BolC2t06983H
- BolC3t13591H
- BolC9t58501H

Identifier: 23.5.1.2.4
Parent bin: Protein translocation > nucleus > nucleocytoplasmic transport > cargo receptor activities
